Butanoate metabolism in Macaca fascicularis
Subsystem of 9541 (GEMsforTrophicLevels), a genome-scale metabolic model of Macaca fascicularis. It holds 9 reactions and 20 genes.

1. HMR_0718, EC 1.1.99.2
   AKG + FADH2 → 2-hydroxyglutarate + FAD  (cytosol)
   Genes: L2HGDH

2. HMR_0719, EC 1.1.1.95
   AKG + H+ + NADH → 2-hydroxyglutarate + NAD+  (cytosol)
   Genes: PHGDH

3. HMR_1436, EC 6.2.1.16
   acetoacetate + ATP + CoA → acetoacetyl-CoA + AMP + PPi  (cytosol)
   Genes: AACS
   Evidence: PMID 4073493

4. HMR_1434, EC 2.3.1.9
   acetoacetyl-CoA + CoA ⇌ 2 acetyl-CoA  (cytosol)
   Genes: ENSMFAG00000003287 or ACAT2
   Evidence: PMID 10064897, 10806397, 1121274, 11330060, 15733928, 1679347, 16927236, 17236799, 1735445, 1979337, 3194209, 6131897, 6378901, 7911016, 8241273

5. HMR_3163, EC 1.3.99.3
   butyryl-CoA + FAD → crotonyl-CoA + FADH2  (mitochondria)
   Genes: ACADS or ALDH2 or ACADM or ACAD11 or ACADSB or ACAD8 or ACAD9
   Evidence: PMID 13295225, 3597357

6. HMR_7709, EC 4.2.1.55
   (R)-3-hydroxybutanoyl-CoA ⇌ crotonyl-CoA + H2O  (mitochondria)
   Genes: ECHDC2

7. HMR_4461, EC 1.1.1.30
   (R)-3-hydroxybutanoate + NAD+ ⇌ acetoacetate + H+ + NADH  (mitochondria)
   Genes: BDH2 or BDH1
   Evidence: PMID 1639787, 3355176, 3705199, 475768, 719045, 7686368, 8608144, 8679568

8. HMR_4604, EC 2.3.3.10
   acetoacetyl-CoA + acetyl-CoA + H2O → CoA + H+ + HMG-CoA  (peroxisome)
   Genes: HMGCS1
   Evidence: PMID 11087424, 11108725, 1358203, 7893153

9. HMR_5351, EC 1.1.1.27
   2-hydroxybutyrate + NAD+ ⇌ 2-oxobutyrate + H+ + NADH  (cytosol)
   Genes: LDHC or LDHB or LDHAL6B or LDHAL6A

Genes: L2HGDH, PHGDH, ENSMFAG00000003287, ACAT2, AACS, ACADS, ALDH2, ACADM, ACAD11, ACADSB, ACAD8, ACAD9, BDH2, BDH1, HMGCS1, LDHC, LDHB, LDHAL6B, LDHAL6A, ECHDC2